Pentose phosphate pathway in Marinoscillum furvescens DSM 4134

Class: Carbohydrate degradation. Proteins placed by automatic annotation (unreviewed entries).

Sub-pathway: D-glyceraldehyde 3-phosphate and beta-D-fructose 6-phosphate from D-ribose 5-phosphate and D-xylulose 5-phosphate (non-oxidative stage)
Step 2 of 3: transaldolase (EC 2.2.1.2). Genes: tal (C7460_1128, A0A3D9L1C9), tal (C7460_11257, A0A3D9L305)
  D-sedoheptulose 7-phosphate + D-glyceraldehyde 3-phosphate = D-erythrose 4-phosphate + beta-D-fructose 6-phosphate [RHEA:17053]

Sub-pathway: D-ribulose 5-phosphate from D-glucose 6-phosphate (oxidative stage)
Step 1 of 3: glucose-6-phosphate dehydrogenase (NADP(+)) (EC 1.1.1.49); glucose-6-phosphate dehydrogenase [NAD(P)(+)] (EC 1.1.1.363). Genes: zwf (C7460_11323, A0A3D9L1K6)
  D-glucose 6-phosphate + NADP(+) = 6-phospho-D-glucono-1,5-lactone + NADPH + H(+) [RHEA:15841]
Step 2 of 3: 6-phosphogluconolactonase (EC 3.1.1.31). Genes: pgl (C7460_11324, A0A3D9L0J2)
  6-phospho-D-glucono-1,5-lactone + H2O = 6-phospho-D-gluconate + H(+) [RHEA:12556]
Step 3 of 3: phosphogluconate dehydrogenase (NADP(+)-dependent, decarboxylating) (EC 1.1.1.44). Genes: C7460_11322 (A0A3D9L0K5)
  6-phospho-D-gluconate + NADP(+) = D-ribulose 5-phosphate + CO2 + NADPH [RHEA:10116]
